Organism: Magnolia biondii
Source: MapMan bin assignment (PLAZA 5.0)

Genes assigned to this bin (1):
- MBI01_g28404_MAGBIO

MapMan bin: Coenzyme metabolism > tetrapyrrol biosynthesis > 5-aminolevulinic acid formation > glutamyl-tRNA synthetase (GluRS)
Identifier: 7.12.1.1
Parent bin: Coenzyme metabolism > tetrapyrrol biosynthesis > 5-aminolevulinic acid formation
